OR4F5
Organism: Homo sapiens
Evidence: text mining, prediction, high-throughput screens or automatic expansion of pathway diagrams; not curated as such by hand
Identifier: Q8NH21
Protein name: Olfactory receptor 4F5

Text-mined or predicted regulation:
Transcription factors without a cited paper, each regulates transcription of OR4F5: CTCF [PAZAR, DoRothEA confidence D]